Salicylate biosynthesis

Organism: Oryza glaberrima
Source: Plant Reactome R-OGL-1119261; GO: salicylic acid biosynthetic process (GO:0009697)

Inferred computationally, by protein orthology, from the curated rice pathway; names of forms and residue numbers follow that pathway's proteins.

Parent pathway: Secondary metabolism

Steps (the source gives no order):

(1) isochorismate synthase, plastid stroma
CRSM => isochorismate
Compartment: plastid stroma
Catalysed by: ORGLA09G0053400, isochorismate synthase activity (EC 5.4.4.2)
Where:
  CRSM = chorismic acid
  isochorismate = isochorismic acid

(2) Phenylalanine ammonia-lyase
L-Phe => NH3 + trans-cinnamate
Compartment: cytosol
Catalysed by: phenylalanine ammonia-lyase, phenylalanine ammonia-lyase activity (EC 4.3.1.24)
Where:
  L-Phe = L-phenylalanine zwitterion
  trans-cinnamate = trans-cinnamic acid
  phenylalanine ammonia-lyase = any of LOC127770505, LOC127763090, LOC127764562, LOC127772145, LOC127764519, LOC127761514, ORGLA12G0122600, LOC127774730
Follows, from another pathway: aromatic amino acid transferase (in Phenylalanine biosynthesis I)
Leads on, in another pathway, to: Trans-cinnamate 4-monooxygenase (in Phenylpropanoid biosynthesis, initial reactions)

Participating genes (9): LOC127761514, LOC127763090, LOC127764519, LOC127764562, LOC127770505, LOC127772145, LOC127774730, ORGLA09G0053400, ORGLA12G0122600